Pathway: Nitrotoluene degradation - Solidesulfovibrio magneticus
KEGG pathway dma00633
Organism: Solidesulfovibrio magneticus (Prokaryotes > Bacteria > Thermodesulfobacteriota > Solidesulfovibrio)
Derived from the reference map by orthology, which does not show that the pathway is active here.
Class: Metabolism > Xenobiotics biodegradation and metabolism

Reactions
- 2,4-Diamino-6-nitrotoluene <=> 2,4-Diamino-6-hydroxylaminotoluene (R08034, EC 1.2.7.4). Catalysed by anaerobic carbon-monoxide dehydrogenase catalytic subunit: DMR_25780.
- 2,4-Diamino-6-hydroxylaminotoluene <=> 2,4,6-Triaminotoluene (R08035, EC 1.8.1.22). Catalysed by dissimilatory sulfite reductase alpha subunit: DMR_03600; dissimilatory sulfite reductase beta subunit: DMR_03610.
